Ketogenic diet in epileptogenesis
Organism: Pan troglodytes. WikiPathways WP5639.
This pathway was inferred from Homo sapiens pathway WP5639.gpml (WP5639_r20260809204000) with a 100.0% conversion rate.

Steps of the pathway (the order is not curated; it follows the arrows of the diagram):
1. Glucose-Sparing leads to glucose
2. glucose leads to glucose (catalysed by SLC2A1; PMID 24363178, 3839598)
3. glucose is converted to pyruvate (inhibited by 2-Deoxy-D-glucose; PMID 24363178, 37632130)
4. pyruvate is converted to Acetyl-CoA [mitochondria] (PMID 24363178)
5. pyruvate is converted to lactate (catalysed by LDHA; PMID 24363178)
6. Keto Diet (KD) leads to fatty acids
7. fatty acids is converted to fatty acids
8. acetoacetyl CoA is converted to HMG-CoA (catalysed by HMGCS1)
9. acetoacetyl CoA is converted to alpha-ketoglutarate (PMID 15888376)
10. HMG-CoA is converted to (acetoacetate, D-beta-hydroxybutyrate, acetone)
11. (acetoacetate, D-beta-hydroxybutyrate, acetone) stimulates NFE2L2 (PMID 41577149)
12. (acetoacetate, D-beta-hydroxybutyrate, acetone) -- norepinephrine (PMID 19049603)
13. (acetoacetate, D-beta-hydroxybutyrate, acetone) -- (UCP2, SLC25A14, SLC25A27) (PMID 17403035, 15048898)
14. (acetoacetate, D-beta-hydroxybutyrate, acetone) -- (KCNJ11, ABCC8) (PMID 21653873)
15. (acetoacetate, D-beta-hydroxybutyrate, acetone) -- (NLRP3, TXNIP) (PMID 29662437, 25686106)
16. (acetoacetate, D-beta-hydroxybutyrate, acetone) -- glutathione (PMID 22078747)
17. (acetoacetate, D-beta-hydroxybutyrate, acetone) -- PPARG (PMID 27527983)
18. (acetoacetate, D-beta-hydroxybutyrate, acetone) leads to PUFA
19. NFE2L2 inhibits Ferroptosis (PMID 41577149)
20. (UCP2, SLC25A14, SLC25A27) binds ROS (inhibited by glutathione; PMID 15048898, 22078747)
21. (NLRP3, TXNIP) binds Neuroprotextive (PMID 25686106)
22. PPARG leads to CAT (PMID 30261354)
23. PUFA -- KCNA1 (PMID 26751683)
24. alpha-ketoglutarate is converted to glutamate (PMID 15888376)
25. glutamate is converted to glutamine (PMID 15888376)
26. glutamate is converted to alpha-ketoglutarate (catalysed by GLUD1; PMID 15888376)
27. glutamine is converted to GABA (catalysed by GAD1; PMID 33287375)
28. GABA leads to GABA/glutamate ratio
29. D-beta-hydroxybutyrate -- PPID (PMID 25899847)
30. D-beta-hydroxybutyrate inhibits [mTOR] (bound by (RPS6, AKT3); PMID 21371020)
31. NRG1 stimulates ERBB4 (PMID 33536056)
32. SIRT4 inhibits GLUD1 (PMID 16959573)
33. Fructose 1,6-bisphosphate stimulates GABA/glutamate ratio (PMID 34388666)
34. acetoacetate -- Voltage-dependent Ca2+ channels
35. D-beta-hydroxybutyrate -- HCAR2 (PMID 24845831)
36. D-beta-hydroxybutyrate -- (HDAC2, HDAC8, HDAC3, HDAC1) (PMID 23223453)
37. HCAR2 binds Neuroprotextive (PMID 24845831)
38. (HDAC2, HDAC8, HDAC3, HDAC1) stimulates ROS (PMID 23223453)

Also drawn, without a connecting line: Decreased regulation; SLC25A14; decanoic acid

Gene products (27): PPARG, KCNJ11, SLC2A1, RPS6, SIRT4, NFE2L2, LDHA, GAD1, HDAC2, ABCC8, NLRP3, CAT, HCAR2, HMGCS1, HDAC8, HDAC3, HDAC1, KCNA1, PPID, ERBB4, UCP2, SLC25A14, NRG1, GLUD1, SLC25A27, TXNIP, AKT3

Small molecules: glucose (CHEBI:17234), glutathione (CHEBI:141468), norepinephrine (CHEBI:18357), ROS (Wikidata Q424361), lactate (CHEBI:24996), HMG-CoA (CHEBI:15467), fatty acids (CHEBI:35366), alpha-ketoglutarate (CHEBI:16810), 2-Deoxy-D-glucose (CHEBI:15866), decanoic acid (HMDB38940), GABA (CHEBI:16865), pyruvate (CHEBI:15361), Fructose 1,6-bisphosphate (HMDB01058), adenosine (CHEBI:16335), acetoacetyl CoA (CHEBI:15345), acetoacetate (CHEBI:13705), D-beta-hydroxybutyrate (CHEBI:10983), acetone (CHEBI:15347), glutamate (CHEBI:14321), glutamine (CHEBI:28300), PUFA (CHEBI:26208), Acetyl-CoA (HMDB01206), Decreased regulation (CHEBI:24996)

Linked pathways: mTOR
Diagram labels: Energy metabolism; Ketone bodies; When oversaturated; Neuromodulation; Ion channels; Mitochondira; Histone deacetylases; Neuroinflammation; Fatty acid oxidation
Notes on components:
- PPARG: snti-inflammatory
- GAD1: glutamate decarboxylase
- ABCC8: sulfonylurea receptor
- KCNA1: Shaker Kv channel
- PPID: cyclophilin D subunit
- fatty acids: Two carbons less
- D-beta-hydroxybutyrate: primary ketone body
- GLUD1: glutamate dehydrogenase
- PUFA: Polyunsaturated fatty acids
References:
- Yudkoff M et al. (2005) Response of brain amino acid metabolism to ketosis. Neurochem Int. PMID 15888376
- Weinshenker D (2008) The contribution of norepinephrine and orexigenic neuropeptides to the anticonvulsant effect of the ketogenic diet. Epilepsia. PMID 19049603
- Rahman M et al. (2014) The β-hydroxybutyrate receptor HCA2 activates a neuroprotective subset of macrophages. Nat Commun. PMID 24845831
- Tanner GR et al. (2011) Single K ATP channel opening in response to action potential firing in mouse dentate granule neurons. J Neurosci. PMID 21653873
- Kim DY et al. (2007) Ketone bodies are protective against oxidative stress in neocortical neurons. J Neurochem. PMID 17403035
- Zilberter Y et al. (2020) Glucose-Sparing Action of Ketones Boosts Functions Exclusive to Glucose in the Brain. eNeuro. PMID 33168619
- Sullivan PG et al. (2004) The ketogenic diet increases mitochondrial uncoupling protein levels and activity. Ann Neurol. PMID 15048898
- McDonald TS et al. (2021) Fructose 1,6-bisphosphate is anticonvulsant and improves oxidative glucose metabolism within the hippocampus and liver in the chronic pilocarpine mouse epilepsy model. Epilepsy Behav. PMID 34388666
- Qiao YN et al. (2024) Ketogenic diet-produced β-hydroxybutyric acid accumulates brain GABA and increases GABA/glutamate ratio to inhibit epilepsy. Cell Discov. PMID 38346975
- Yogeswara IBA et al. (2020) Glutamate Decarboxylase from Lactic Acid Bacteria-A Key Enzyme in GABA Synthesis. Microorganisms. PMID 33287375
- Yazdi S et al. (2016) The Molecular Basis of Polyunsaturated Fatty Acid Interactions with the Shaker Voltage-Gated Potassium Channel. PLoS Comput Biol. PMID 26751683
- Mueckler M et al. (1985) Sequence and structure of a human glucose transporter. Science. PMID 3839598
- Milder J et al. (2012) Modulation of oxidative stress and mitochondrial function by the ketogenic diet. Epilepsy Res. PMID 22078747
- McDaniel SS et al. (2011) The ketogenic diet inhibits the mammalian target of rapamycin (mTOR) pathway. Epilepsia. PMID 21371020
- Youm YH et al. (2015) The ketone metabolite β-hydroxybutyrate blocks NLRP3 inflammasome-mediated inflammatory disease. Nat Med. PMID 25686106
- Kim DY et al. (2015) Ketone bodies mediate antiseizure effects throughmitochondrial permeability transition. Ann Neurol. PMID 25899847
- Gray LR et al. (2014) Regulation of pyruvate metabolism and human disease. Cell Mol Life Sci. PMID 24363178
- Knowles S et al. (2018) Ketogenic diet regulates the antioxidant catalase via the transcription factor PPARγ2. Epilepsy Res. PMID 30261354
- Kovács Z et al. (2024) Putative Role of Adenosine A1 Receptors in Exogenous Ketone Supplements-Evoked Anti-Epileptic Effect. Int J Mol Sci. PMID 39337356
- Haigis MC et al. (2006) SIRT4 inhibits glutamate dehydrogenase and opposes the effects of calorie restriction in pancreatic beta cells. Cell. PMID 16959573
- Skwarzynska D et al. (2023) Glycolytic lactate production supports status epilepticus in experimental animals. Ann Clin Transl Neurol. PMID 37632130
- Guo M et al. (2018) Ketogenic Diet Improves Brain Ischemic Tolerance and Inhibits NLRP3 Inflammasome Activation by Preventing Drp1-Mediated Mitochondrial Fission and Endoplasmic Reticulum Stress. Front Mol Neurosci. PMID 29662437
- Yang L et al. (2026) Ketogenic diet improves cognitive impairment in rats with temporal lobe epilepsy by activating the Nrf2/HO-1/GPX4 signaling axis to inhibit ferroptosis. Free Radic Biol Med. PMID 41577149
- Wang J et al. (2021) Neuregulin 1/ErbB4 signaling contributes to the anti-epileptic effects of the ketogenic diet. Cell Biosci. PMID 33536056
- Simeone TA et al. (2017) Regulation of brain PPARgamma2 contributes to ketogenic diet anti-seizure efficacy. Exp Neurol. PMID 27527983
- Shimazu T et al. (2013) Suppression of oxidative stress by β-hydroxybutyrate, an endogenous histone deacetylase inhibitor. Science. PMID 23223453